One subsystem of AGORA2 Clostridium pasteurianum BC1, a genome-scale metabolic model of Clostridium pasteurianum BC1, version 2.01: 5 reactions and 10 genes.

- Water + Stachyose <-> D-Galactose + Raffinose in the cytosol. a-galactosidase (stachyose) (EC 3.2.1.22), encoded by CLOPA_RS03315.
- Water + Raffinose -> D-Galactose + Sucrose in the cytosol. Raffinose galactohydrolase (EC 3.2.1.22), encoded by CLOPA_RS03315.
- Water + Sucrose -> D-Fructose + D-glucose in the cytosol. sucrose hydrolyzing enzyme (EC 3.2.1.26), encoded by CLOPA_RS18355 or CLOPA_RS18510 or CLOPA_RS18485 or CLOPA_RS18375 or CLOPA_RS18450.
- Water + Raffinose -> D-Fructose + Melibiose in the cytosol. raffinose hydrolyzing enzyme (EC 3.2.1.26), encoded by CLOPA_RS02930 or CLOPA_RS04885 or CLOPA_RS04300 or CLOPA_RS18815.
- Water + Melibiose -> D-Galactose + D-glucose in the cytosol. a-galactosidase (melibiose) (EC 3.2.1.22), encoded by CLOPA_RS03315.

Genes: CLOPA_RS03315, CLOPA_RS02930, CLOPA_RS04885, CLOPA_RS04300, CLOPA_RS18815, CLOPA_RS18355, CLOPA_RS18510, CLOPA_RS18485, CLOPA_RS18375, CLOPA_RS18450

Subsystem: Plant polysaccharide degradation